Histidine biosynthesis in Thermoactinomyces vulgaris 2H

Genome GCF_005886755.1 (Bacilli); 11 of 11 orthologous groups present.

- PrsA, Phosphoribosylpyrophosphate synthetase (COG0462; EC 2.7.6.1): FA954_RS00790 (WP_037997977.1, 315 aa)
- HisG, ATP phosphoribosyltransferase (COG0040; EC 2.4.2.17): FA954_RS02335 (WP_121874289.1, 213 aa)
- HisI2, Phosphoribosyl-ATP pyrophosphohydrolase (COG0140; EC 3.6.1.31): FA954_RS02365 (WP_037997438.1, 203 aa)
- HisI1, Phosphoribosyl-AMP cyclohydrolase (COG0139; EC 3.5.4.19): FA954_RS02365 (WP_037997438.1, 203 aa)
- HisA, Phosphoribosylformimino-5-aminoimidazole carboxamide ribonucleotide (ProFAR) isomerase (COG0106; EC 5.3.1.16): FA954_RS02355 (WP_138614834.1, 246 aa)
- HisF, Imidazole glycerol-phosphate, synthase subunit (COG0107; EC 4.3.2.10): FA954_RS02360 (WP_062843244.1, 252 aa)
- HisH, Imidazole glycerol-phosphate synthase, glutamine amidotransferase subunit (COG0118; EC 4.3.2.10): FA954_RS02350 (WP_037998086.1, 205 aa)
- HisB2, Imidazole glycerol-phosphate dehydratase (COG0131; EC 4.2.1.19): FA954_RS02345 (WP_037998100.1, 192 aa)
- HisB1/GmhB, Histidinol phosphatase, HAD superfamily (COG0241; EC 3.1.3.15): FA954_RS07990 (WP_181732121.1, 171 aa), FA954_RS13530 (WP_280524683.1, 52 aa)
- HIS2, Histidinol phosphatase, PHP family (COG1387; EC 3.1.3.15): FA954_RS10525 (WP_037993466.1, 580 aa)
- HisD, Histidinol dehydrogenase (COG0141; EC 1.1.1.23): FA954_RS02340 (WP_121874334.1, 436 aa)
